Organism: Malus domestica
Source: MapMan bin assignment (PLAZA 5.0)

Genes assigned to this bin (1):
- MD06G1037600

MapMan bin: Protein homeostasis > ubiquitin-proteasome system > ubiquitin-fold protein conjugation > ubiquitin conjugation (ubiquitylation) > ubiquitin-ligase E3 activities > RBR-type E3 ligase activities > E3 ubiquitin ligase (ARA54)
Identifier: 19.2.2.1.4.4.2
Parent bin: Protein homeostasis > ubiquitin-proteasome system > ubiquitin-fold protein conjugation > ubiquitin conjugation (ubiquitylation) > ubiquitin-ligase E3 activities > RBR-type E3 ligase activities
